Purine nucleoside salvage in Ramazzottius varieornatus

Class: Purine metabolism. Proteins placed by automatic annotation (unreviewed entries).

Member: purine-nucleoside phosphorylase (EC 2.4.2.1). Genes: RvY_04751-1 (RvY_04751, A0A1D1V1V6)
  guanosine + phosphate = alpha-D-ribose 1-phosphate + guanine [RHEA:13233]
  inosine + phosphate = alpha-D-ribose 1-phosphate + hypoxanthine [RHEA:27646]
  2'-deoxyinosine + phosphate = 2-deoxy-alpha-D-ribose 1-phosphate + hypoxanthine [RHEA:27750]
  2'-deoxyguanosine + phosphate = 2-deoxy-alpha-D-ribose 1-phosphate + guanine [RHEA:27738]
Member: purine-nucleoside phosphorylase (EC 2.4.2.1). Genes: RvY_07724-1 (RvY_07724, A0A1D1VBK0)
  inosine + phosphate = alpha-D-ribose 1-phosphate + hypoxanthine [RHEA:27646]
  guanosine + phosphate = alpha-D-ribose 1-phosphate + guanine [RHEA:13233]
  2'-deoxyinosine + phosphate = 2-deoxy-alpha-D-ribose 1-phosphate + hypoxanthine [RHEA:27750]
  2'-deoxyguanosine + phosphate = 2-deoxy-alpha-D-ribose 1-phosphate + guanine [RHEA:27738]
